# Secondary metabolism > nitrogen-containing secondary compounds > glucosinolates > glucosinolate synthesis > aliphatic core structure

Organism: Arabidopsis thaliana
Source: MapMan bin assignment (Mercator4 X4, Ensembl Plants 39)

Secondary metabolism > nitrogen-containing secondary compounds > glucosinolates > glucosinolate synthesis > aliphatic core structure > oligohomomethionine N-hydroxylase (2):
CYP79F1 CYP79F2

Secondary metabolism > nitrogen-containing secondary compounds > glucosinolates > glucosinolate synthesis > aliphatic core structure > aldoxime oxidase (1):
- CYP83A1 (cytochrome P450, family 83, subfamily A, polypeptide 1)

Secondary metabolism > nitrogen-containing secondary compounds > glucosinolates > glucosinolate synthesis > aliphatic core structure > glutathione S-transferase (1):
- GSTU20 (glutathione S-transferase TAU 20)

Secondary metabolism > nitrogen-containing secondary compounds > glucosinolates > glucosinolate synthesis > aliphatic core structure > S-glycosyl transferase (1):
AT2G31790

Identifier: 9.3.3.1.5
Parent bin: Secondary metabolism > nitrogen-containing secondary compounds > glucosinolates > glucosinolate synthesis
Child terms with annotated genes: Secondary metabolism > nitrogen-containing secondary compounds > glucosinolates > glucosinolate synthesis > aliphatic core structure > oligohomomethionine N-hydroxylase (2); Secondary metabolism > nitrogen-containing secondary compounds > glucosinolates > glucosinolate synthesis > aliphatic core structure > aldoxime oxidase (1); Secondary metabolism > nitrogen-containing secondary compounds > glucosinolates > glucosinolate synthesis > aliphatic core structure > glutathione S-transferase (1); Secondary metabolism > nitrogen-containing secondary compounds > glucosinolates > glucosinolate synthesis > aliphatic core structure > S-glycosyl transferase (1)
